Transport, Outer Membrane in Devosia soli GH2 10
Subsystem of EMBL GEMs Devosia soli GH2 10, a genome-scale metabolic model of Devosia soli GH2 10. It holds 15 reactions and 2 genes.
The model file names no subsystems; reactions are grouped by the subsystem or pathway that their identifiers have in BiGG, VMH, KEGG or MetaCyc, so a group may be only a fragment of its pathway.

1. Ketogluconate transport via diffusion  extracellular to periplasm
   2-Dehydro-D-gluconate [extracellular space] <=> 2-Dehydro-D-gluconate [periplasm]

2. 3OXOADPt LPAREN ex RPAREN
   3-Oxoadipate [extracellular space] <=> 3-Oxoadipate [periplasm]

3. 4-hydroxybenzaldehyde transport via diffusion (extracellular to periplasm)
   4-Hydroxybenzaldehyde [extracellular space] <=> 4-Hydroxybenzaldehyde [periplasm]
   Genes: WP_046144461.1

4. Adenosine transport via diffusion (extracellular to periplasm)
   Adenosine [extracellular space] <=> Adenosine [periplasm]

5. Arsenate transporter (extracellular to periplasm)
   Arsenate [extracellular space] <=> Arsenate [periplasm]
   Genes: WP_046144461.1

6. Catechol transport via diffusion  extracellular to periplasm
   Catechol [extracellular space] <=> Catechol [periplasm]

7. Cromate transport via diffusion (extracellular to periplasm)
   Chromate [extracellular space] <=> Chromate [periplasm]
   Genes: WP_046144461.1

8. Fe-enterobactin transport via ton system (extracellular)
   Fe-enterobactin [extracellular space] + H+ [periplasm] => H+ [cytosol] + Fe-enterobactin [periplasm]

9. Guanine transport via diffusion (extracellular to periplasm)
   Guanine [extracellular space] <=> Guanine [periplasm]
   Genes: WP_046144461.1

10. 4-hydroxyphenylacetate transport via diffusion (extracellular to periplasm)
   4-Hydroxyphenylacetate [extracellular space] <=> 4-Hydroxyphenylacetate [periplasm]
   Genes: WP_046143077.1

11. Oxalate:Formate antiporter (extracellular to periplasm)
   Oxalate [extracellular space] <=> Oxalate [periplasm]
   Genes: WP_046144461.1

12. Toluene  outer membrane porin transport
   Toluene [extracellular space] <=> Toluene [periplasm]
   Genes: WP_046144461.1

13. Uridine transport via diffusion (extracellular to periplasm)
   Uridine [extracellular space] <=> Uridine [periplasm]

14. Vanillin transport via diffusion  extracellular to periplasm
   Vanillin [extracellular space] <=> Vanillin [periplasm]

15. Vanillate transport via diffusion  extracellular to periplasm
   Vanillate [extracellular space] <=> Vanillate [periplasm]

Genes: WP_046144461.1, WP_046143077.1